Organism: Ceraceosorus bombacis. Proteins placed by automatic annotation (unreviewed entries).

Sub-pathway: L-serine from 3-phospho-D-glycerate
Step 2 of 3: phosphoserine transaminase (EC 2.6.1.52). Genes: A0A0P1BG13
  O-phospho-L-serine + 2-oxoglutarate = 3-phosphooxypyruvate + L-glutamate [RHEA:14329]
  4-(phosphooxy)-L-threonine + 2-oxoglutarate = (R)-3-hydroxy-2-oxo-4-phosphooxybutanoate + L-glutamate [RHEA:16573]

Pathway: L-serine biosynthesis (amino-acid biosynthesis) in Ceraceosorus bombacis.
